Organism: Catenovulum maritimum. Proteins placed by automatic annotation (unreviewed entries).

Sub-pathway: 2-hydroxy-3-oxobutyl phosphate from D-ribulose 5-phosphate
Step 1 of 1: 3,4-dihydroxy-2-butanone-4-phosphate synthase (EC 4.1.99.12). Genes: ribB (XM47_10695, A0A0J8GWX3)
  D-ribulose 5-phosphate = (2S)-2-hydroxy-3-oxobutyl phosphate + formate + H(+) [RHEA:18457]

Sub-pathway: 5-amino-6-(D-ribitylamino)uracil from GTP
Step 2 of 4: diaminohydroxyphosphoribosylaminopyrimidine deaminase (EC 3.5.4.26); 5-amino-6-(5-phosphoribosylamino)uracil reductase (EC 1.1.1.193). Genes: ribD (XM47_10685, A0A0J8JKX8)
  2,5-diamino-6-hydroxy-4-(5-phosphoribosylamino)-pyrimidine + H2O + H(+) = 5-amino-6-(5-phospho-D-ribosylamino)uracil + NH4(+) [RHEA:21868]
  5-amino-6-(5-phospho-D-ribitylamino)uracil + NADP(+) = 5-amino-6-(5-phospho-D-ribosylamino)uracil + NADPH + H(+) [RHEA:17845]

Sub-pathway: riboflavin from 2-hydroxy-3-oxobutyl phosphate and 5-amino-6-(D-ribitylamino)uracil
Step 1 of 2: 6,7-dimethyl-8-ribityllumazine synthase (EC 2.5.1.78). Genes: ribH (XM47_10700, A0A0J8GV62)
  (2S)-2-hydroxy-3-oxobutyl phosphate + 5-amino-6-(D-ribitylamino)uracil = 6,7-dimethyl-8-(1-D-ribityl)lumazine + phosphate + 2 H2O + H(+) [RHEA:26152]

Pathway: riboflavin biosynthesis (cofactor biosynthesis) in Catenovulum maritimum.
